Organism: Chlamydomonas reinhardtii. Proteins placed by automatic annotation (unreviewed entries).

Member: UDP-N-acetylglucosamine--dolichyl-phosphate N-acetylglucosaminephosphotransferase (EC 2.7.8.15). Genes: CHLRE_16g663100v5 (A0A2K3CTN1)
  a di-trans,poly-cis-dolichyl phosphate + UDP-N-acetyl-alpha-D-glucosamine = an N-acetyl-alpha-D-glucosaminyl-diphospho-di-trans,poly-cis-dolichol + UMP [RHEA:13289]
Member: dolichyl-phosphate beta-D-mannosyltransferase (EC 2.4.1.83). Genes: CHLRE_03g150950v5 (A8J2N5)
  a di-trans,poly-cis-dolichyl phosphate + GDP-alpha-D-mannose = a di-trans,poly-cis-dolichyl beta-D-mannosyl phosphate + GDP [RHEA:21184]
Member: dolichyl-diphosphooligosaccharide--protein glycotransferase (EC 2.4.99.18). Genes: CHLRE_09g387245v5 (A0A2K3DDT9), CHLRE_07g330100v5 (A0A2K3DJV9)
  a di-trans,poly-cis-dolichyl diphosphooligosaccharide + L-asparaginyl-[protein] = N(4)-(oligosaccharide-(1->4)-N-acetyl-beta-D-glucosaminyl-(1->4)-N-acetyl-beta-D-glucosaminyl)-L-asparaginyl-[protein] + a di-trans,poly-cis-dolichyl diphosphate + H(+) [RHEA:22980]
Member: GDP-Man:Man2GlcNAc2-PP-dolichol alpha-1,6-mannosyltransferase (EC 2.4.1.257); GDP-Man:Man1GlcNAc2-PP-dolichol alpha-1,3-mannosyltransferase (EC 2.4.1.132). Genes: CHLRE_02g095147v5 (A0A2K3E1V4)
  an alpha-D-Man-(1->3)-beta-D-Man-(1->4)-beta-D-GlcNAc-(1->4)-alpha-D-GlcNAc-diphospho-di-trans,poly-cis-dolichol + GDP-alpha-D-mannose = an alpha-D-Man-(1->3)-[alpha-D-Man-(1->6)]-beta-D-Man-(1->4)-beta-D-GlcNAc-(1->4)-alpha-D-GlcNAc-diphospho-di-trans,poly-cis-dolichol + GDP + H(+) [RHEA:29519]
  a beta-D-Man-(1->4)-beta-D-GlcNAc-(1->4)-alpha-D-GlcNAc-diphospho-di-trans,poly-cis-dolichol + GDP-alpha-D-mannose = an alpha-D-Man-(1->3)-beta-D-Man-(1->4)-beta-D-GlcNAc-(1->4)-alpha-D-GlcNAc-diphospho-di-trans,poly-cis-dolichol + GDP + H(+) [RHEA:29515]
Member: GDP-Man:Man3GlcNAc2-PP-dolichol alpha-1,2-mannosyltransferase (EC 2.4.1.131). Genes: CHLRE_01g058521v5 (A8JCS3)
  an alpha-D-Man-(1->3)-[alpha-D-Man-(1->6)]-beta-D-Man-(1->4)-beta-D-GlcNAc-(1->4)-alpha-D-GlcNAc-diphospho-di-trans,poly-cis-dolichol + 2 GDP-alpha-D-mannose = an alpha-D-Man-(1->2)-alpha-D-Man-(1->2)-alpha-D-Man-(1->3)-[alpha-D-Man-(1->6)]-beta-D-Man-(1->4)-beta-D-GlcNAc-(1->4)-alpha-D-GlcNAc-diphospho-di-trans,poly-cis-dolichol + 2 GDP + 2 H(+) [RHEA:29523]
Other members. Genes: CHLRE_02g108400v5 (A8I3Q3), CHLRE_09g392245v5 (A8J062), CHLRE_17g720950v5 (A8J6E6), CHLRE_18g749697v5 (A0A2K3CNJ9), CHLRE_16g690150v5 (A0A2K3CU77), CHLRE_14g614100v5 (A0A2K3CXI7), CHLRE_12g513000v5 (A0A2K3D3J7), CHLRE_12g523300v5 (A0A2K3D477), CHLRE_09g414250v5 (A0A2K3DFW7), CHLRE_08g368450v5 (A0A2K3DH22), CHLRE_05g233303v5 (A0A2K3DRT8), CHLRE_01g031800v5 (A0A2K3E6S7)

Pathway: protein glycosylation (protein modification) in Chlamydomonas reinhardtii.
